Dimethylallyl diphosphate biosynthesis in Actinophytocola xanthii

Class: Isoprenoid biosynthesis. Proteins placed by automatic annotation (unreviewed entries).

Sub-pathway: dimethylallyl diphosphate from (2E)-4-hydroxy-3-methylbutenyl diphosphate
Step 1 of 1: 4-hydroxy-3-methylbut-2-enyl diphosphate reductase (EC 1.17.7.4). Genes: ispH (BU204_20940, A0A1Q8CMK0)
  isopentenyl diphosphate + 2 oxidized [2Fe-2S]-[ferredoxin] + H2O = (2E)-4-hydroxy-3-methylbut-2-enyl diphosphate + 2 reduced [2Fe-2S]-[ferredoxin] + 2 H(+) [RHEA:24488]
  dimethylallyl diphosphate + 2 oxidized [2Fe-2S]-[ferredoxin] + H2O = (2E)-4-hydroxy-3-methylbut-2-enyl diphosphate + 2 reduced [2Fe-2S]-[ferredoxin] + 2 H(+) [RHEA:24825]

Sub-pathway: dimethylallyl diphosphate from isopentenyl diphosphate
Step 1 of 1: isopentenyl-diphosphate Delta-isomerase (EC 5.3.3.2). Genes: idi (BU204_01235, A0A1Q8CYZ1)
  isopentenyl diphosphate = dimethylallyl diphosphate [RHEA:23284]
